Lactobacillus delbrueckii subsp. delbrueckii TUA4408L
=====================================================

Carbohydrate-active enzymes of this genome, by CAZy family (locus or protein name [GenBank protein]).
Taxonomy ID: 83684
Lineage: cellular organisms; Bacteria; Bacillati; Bacillota; Bacilli; Lactobacillales; Lactobacillaceae; Lactobacillus; Lactobacillus delbrueckii
Glycoside Hydrolases (GH) in 24 proteins; GlycosylTransferases (GT) in 32 proteins; Carbohydrate Esterases (CE) in 1 proteins; Carbohydrate-Binding Modules (CBM) in 6 proteins

GH1 (4): B9N98_06780 [ARR37844.1]; B9N98_06025 [ARR37710.1]; B9N98_03110 [ARR37252.1]; B9N98_05705 [ARR37652.1]
GH3 (1): B9N98_02595 [ARR37170.1]
GH4 (1): B9N98_03445 [ARR37302.1]
GH13 (5): B9N98_05755 [ARR37661.1]; B9N98_03305 [ARR37282.1]; B9N98_06365 [ARR37770.1]; B9N98_06355 [ARR37768.1]; B9N98_04110 [ARR37397.1]
GH25 (2): B9N98_07860 [ARR38036.1]; B9N98_05595 [ARR37633.1]
GH31+CBM32 (1): B9N98_06405 [ARR37778.1]
GH32 (1): B9N98_03225 [ARR37268.1]
GH53 (2): B9N98_02575 [ARR38447.1]; B9N98_02580 (fragment) [ARR37168.1]
GH65 (1): B9N98_06375 [ARR37772.1]
GH70 (1): B9N98_02145 [ARR37100.1]
GH73 (2): B9N98_06580 [ARR37810.1]; B9N98_07520 [ARR37975.1]
GT2 (8): B9N98_04380 [ARR37437.1]; B9N98_00685 [ARR36844.1]; B9N98_02690 [ARR37184.1]; B9N98_04375 [ARR37436.1]; B9N98_06285 [ARR37755.1]; B9N98_04005 [ARR37379.1]; B9N98_05765 [ARR37662.1]; B9N98_00690 [ARR36845.1]
GT4 (6): B9N98_03475 [ARR37308.1]; B9N98_04395 [ARR37440.1]; B9N98_03480 [ARR37309.1]; B9N98_04000 [ARR37378.1]; B9N98_04400 [ARR37441.1]; B9N98_07470 [ARR37968.1]
GT5 (1): B9N98_03265 [ARR37275.1]
GT8 (2): B9N98_02945 [ARR37222.1]; B9N98_06110 [ARR37725.1]
GT14 (1): B9N98_04335 [ARR37429.1]
GT26 (1): B9N98_07465 [ARR37967.1]
GT28 (1): B9N98_08775 [ARR38207.1]
GT32 (3): B9N98_07475 [ARR37969.1]; B9N98_04355 (fragment) [ARR37432.1]; B9N98_04370 (fragment) [ARR37435.1]
GT35 (1): B9N98_03260 [ARR37274.1]
GT51 (1): B9N98_02125 [ARR37096.1]
GT111 (2): B9N98_04015 [ARR37381.1]; B9N98_03995 [ARR37377.1]
GT113 (1): B9N98_03985 (fragment) [ARR37375.1]
GT119 (2): B9N98_08890 [ARR38228.1]; B9N98_08650 [ARR38183.1]
GT122 (2): B9N98_03990 [ARR37376.1]; B9N98_04385 [ARR37438.1]
CE9 (1): B9N98_06410 [ARR37779.1]
CBM34+GH13 (2): B9N98_03255 [ARR37273.1]; B9N98_06370 [ARR37771.1]
CBM48+GH13 (1): B9N98_03280 [ARR37278.1]
CBM50 (1): B9N98_09240 [ARR38290.1]
CBM50+CBM50 (1): B9N98_06225 [ARR37745.1]